One subsystem of EMBL GEMs Legionella massiliensis LegA, a genome-scale metabolic model of Legionella massiliensis LegA: 3 reactions and 4 genes.
The model file names no subsystems; reactions are grouped by the subsystem or pathway that their identifiers have in BiGG, VMH, KEGG or MetaCyc, so a group may be only a fragment of its pathway.

- Crotonoyl-CoA + H+ + NADH => Butanoyl-CoA + NAD+ in the cytosol. Acyl-CoA dehydrogenase (butanoyl-CoA) (EC 1.3.99.2), encoded by WP_044012101.1.
- H+ + Trans-Hex-2-enoyl-CoA + NADH => Hexanoyl-CoA (n-C6:0CoA) + NAD+ in the cytosol. Acyl-CoA dehydrogenase (hexanoyl-CoA) (EC 1.3.1.44), encoded by WP_044012101.1 or WP_044012227.1.
- ATP + CoA + Tetradecanoate (n-C14:0) => AMP + Diphosphate + Tetradecanoyl-CoA (n-C14:0CoA) in the cytosol. Fatty acid  CoA ligase  tetradecanoate, encoded by WP_043873134.1 or WP_043873521.1.

Genes: WP_044012101.1, WP_044012227.1, WP_043873134.1, WP_043873521.1

Subsystem: Fatty Acid Degradation